A KEGG organism pathway
Organism: Streptomyces solicathayae (Prokaryotes > Bacteria > Actinomycetota > Streptomyces)
The steps and any description are KEGG's general ones. This genome's genes are matched to them by orthology.
Only part of this genome's gene assignments is listed here.

Reaction sequence 1 (genes listed for only part of it):
1) Sulfate <=> Adenylyl sulfate. ATP + Sulfate <=> Diphosphate + Adenylyl sulfate (R00529, EC 2.7.7.4). Catalysed by sulfate adenylyltransferase subunit 2: cysD (R2D22_08315).
2) Adenylyl sulfate => 3'-Phosphoadenylyl sulfate. ATP + Adenylyl sulfate <=> ADP + 3'-Phosphoadenylyl sulfate (R00509, EC 2.7.1.25). Catalysed by adenylylsulfate kinase: cysC (R2D22_08310).
3) 3'-Phosphoadenylyl sulfate => Sulfite. Thioredoxin + 3'-Phosphoadenylyl sulfate <=> Thioredoxin disulfide + Sulfite + Adenosine 3',5'-bisphosphate (R02021, EC 1.8.4.8). Catalysed by phosphoadenosine phosphosulfate reductase: R2D22_08305.
4) Sulfite <=> Hydrogen sulfide. Reaction R00858 or R00859.

Further reactions:
* O-Succinyl-L-homoserine + Hydrogen sulfide => Succinate + L-Homocysteine. O-Succinyl-L-homoserine + Hydrogen sulfide <=> L-Homocysteine + Succinate (R01288, EC 2.5.1.48). Catalysed by cystathionine gamma-synthase: R2D22_13850.

Name of this pathway: Sulfur metabolism - Streptomyces solicathayae
KEGG pathway ssli00920
Class: Metabolism > Energy metabolism

Modules complete in this genome:
* Assimilatory sulfate reduction, sulfate => H2S (M00176)
